MapMan bin: Cell wall organisation > cutin and suberin > export > suberin/cutin lipid exporter (DSO)
Species: Lolium perenne
Database: MapMan bin assignment (PLAZA 5.0)
Identifier: 21.9.4.1
Parent bin: Cell wall organisation > cutin and suberin > export

Genes assigned to this bin (1):
- V3.Lp_chr2_0G18224
